# Fructose and mannose metabolism - Aspergillus oryzae
KEGG pathway aor00051
Organism: Aspergillus oryzae (Eukaryotes > Fungi > Ascomycetes > Eurotiomycetes)
Derived from the reference map by orthology, which does not show that the pathway is active here.
Class: Metabolism > Carbohydrate metabolism

## GDP-Man biosynthesis, Man => GDP-Man (module M01015, complete in this genome)
1) D-Mannose => D-Mannose 6-phosphate. ATP + D-Mannose <=> ADP + D-Mannose 6-phosphate (R01326, EC 2.7.1.1). Catalysed by hexokinase: unnamed protein product (AO090001000710), unnamed protein product (AO090005000003), unnamed protein product (AO090005000083), unnamed protein product (AO090120000109).
2) D-Mannose 6-phosphate <=> D-Mannose 1-phosphate (R01818, EC 5.4.2.8). Catalysed by phosphomannomutase: unnamed protein product (AO090001000101); phosphomannomutase: unnamed protein product (AO090003000030).
3) D-Mannose 1-phosphate => GDP-mannose. GTP + D-Mannose 1-phosphate <=> Diphosphate + GDP-mannose (R00885, EC 2.7.7.13). Catalysed by mannose-1-phosphate guanylyltransferase: unnamed protein product (AO090003000189), unnamed protein product (AO090003001069).

## Further reactions
  D-Fructose 6-phosphate <=> D-Mannose 6-phosphate. D-Mannose 6-phosphate <=> D-Fructose 6-phosphate (R00772, EC 5.3.1.8). Catalysed by mannose-6-phosphate isomerase: unnamed protein product (AO090011000454), unnamed protein product (AO090012000554), unnamed protein product (AO090023000719).
  D-Fructose => D-Fructose 6-phosphate. ATP + D-Fructose <=> ADP + D-Fructose 6-phosphate (R00760, EC 2.7.1.1). Catalysed by hexokinase: unnamed protein product.
  D-Fructose 6-phosphate => D-Fructose 1,6-bisphosphate. ATP + D-Fructose 6-phosphate <=> ADP + D-Fructose 1,6-bisphosphate (R00756, EC 2.7.1.11). Catalysed by 6-phosphofructokinase 1: unnamed protein product (AO090003001390), unnamed protein product (AO090010000444).
  D-Fructose 1,6-bisphosphate => D-Fructose 6-phosphate. D-Fructose 1,6-bisphosphate + H2O <=> D-Fructose 6-phosphate + Orthophosphate (R00762, EC 3.1.3.11). Catalysed by fructose-1,6-bisphosphatase I: unnamed protein product (AO090003001089).
  D-Fructose 1,6-bisphosphate <=> D-Glyceraldehyde 3-phosphate. D-Fructose 1,6-bisphosphate <=> Glycerone phosphate + D-Glyceraldehyde 3-phosphate (R01068, EC 4.1.2.13). Catalysed by fructose-bisphosphate aldolase, class II: unnamed protein product (AO090001000120), unnamed protein product (AO090003000725), unnamed protein product (AO090009000065), unnamed protein product (AO090009000324), unnamed protein product (AO090010000514), unnamed protein product (AO090701000462).
  D-Glyceraldehyde 3-phosphate <=> Glycerone phosphate (R01015, EC 5.3.1.1). Catalysed by triosephosphate isomerase (TIM): unnamed protein product (AO090026000543), unnamed protein product (AO090120000493).
  D-Fructose 6-phosphate => beta-D-Fructose 2,6-bisphosphate. ATP + D-Fructose 6-phosphate <=> ADP + beta-D-Fructose 2,6-bisphosphate (R13202, EC 2.7.1.105). Catalysed by 6-phosphofructo-2-kinase: unnamed protein product (AO090012000976).
  beta-D-Fructose 2,6-bisphosphate => D-Fructose 6-phosphate. beta-D-Fructose 2,6-bisphosphate + H2O <=> D-Fructose 6-phosphate + Orthophosphate (R00763, EC 3.1.3.46). Catalysed by 6-phosphofructo-2-kinase / fructose-2,6-biphosphatase 2: unnamed protein product (AO090005000444); 6-phosphofructo-2-kinase / fructose-2,6-biphosphatase 4: unnamed protein product (AO090701000027).
  D-Fructose => D-Fructose 1-phosphate. ATP + D-Fructose <=> ADP + D-Fructose 1-phosphate (R00866, EC 2.7.1.3). Catalysed by ketohexokinase: unnamed protein product (AO090005000876).
  D-Fructose 1-phosphate <=> Glycerone phosphate + D-Glyceraldehyde (R02568, EC 4.1.2.13). Catalysed by fructose-bisphosphate aldolase, class II: unnamed protein product.
  D-Glyceraldehyde => D-Glyceraldehyde 3-phosphate. ATP + D-Glyceraldehyde <=> ADP + D-Glyceraldehyde 3-phosphate (R01059, EC 2.7.1.28). Catalysed by triose/dihydroxyacetone kinase / FAD-AMP lyase (cyclizing): unnamed protein product (AO090120000396).
  1,4-beta-D-Mannan => D-Mannose. 1,4-beta-D-Mannan + (n-1) H2O <=> n D-Mannose (R01332, EC 3.2.1.78). Catalysed by mannan endo-1,4-beta-mannosidase: unnamed protein product (AO090011000055); mannan endo-1,4-beta-mannosidase: unnamed protein product (AO090010000122), unnamed protein product (AO090038000444).
  L-Rhamnofuranose => L-Rhamnono-1,4-lactone. L-Rhamnofuranose + NAD+ <=> L-Rhamnono-1,4-lactone + NADH + H+ (R03942, EC 1.1.1.173). Catalysed by L-rhamnose 1-dehydrogenase: unnamed protein product (AO090005000123).
  L-Rhamnonate => 2-Dehydro-3-deoxy-L-rhamnonate. L-Rhamnonate <=> 2-Dehydro-3-deoxy-L-rhamnonate + H2O (R03774, EC 4.2.1.90). Catalysed by L-rhamnonate dehydratase: unnamed protein product (AO090005000122).
  ADP-mannose => D-Mannose 1-phosphate. ADP-mannose + H2O <=> AMP + D-Mannose 1-phosphate (R02677, EC 3.6.1.21). Catalysed by ADP-sugar diphosphatase: unnamed protein product (AO090701000747).
  D-Sorbitol <=> D-Fructose. D-Sorbitol + NAD+ <=> D-Fructose + NADH + H+ (R00875, EC 1.1.1.14). Catalysed by L-iditol 2-dehydrogenase: unnamed protein product (AO090011000369).
  D-Allose 6-phosphate <=> D-Allulose 6-phosphate (R09030, EC 5.3.1.6). Catalysed by ribose 5-phosphate isomerase B: unnamed protein product (AO090026000544).
  L-Sorbose => D-Sorbitol. D-Sorbitol + NADP+ <=> L-Sorbose + NADPH + H+ (R07346, EC 1.1.1.289). Catalysed by sorbose reductase: unnamed protein product (AO090009000092).
  L-Rhamnose => L-Rhamnono-1,4-lactone. L-Rhamnose + NADP+ <=> L-Rhamnono-1,4-lactone + NADPH + H+ (R10788, EC 1.1.1.377, 1.1.1.378). Catalysed by L-rhamnose 1-dehydrogenase: unnamed protein product.
  L-Rhamnose => L-Rhamnono-1,4-lactone. L-Rhamnose + NAD+ <=> L-Rhamnono-1,4-lactone + NADH + H+ (R10995, EC 1.1.1.378). Catalysed by L-rhamnose 1-dehydrogenase: unnamed protein product.
  D-Mannitol 1-phosphate <=> D-Fructose 6-phosphate. D-Mannitol 1-phosphate + NAD+ <=> D-Fructose 6-phosphate + NADH + H+ (R00758, EC 1.1.1.17). Catalysed by mannitol-1-phosphate 5-dehydrogenase: unnamed protein product (AO090011000576).
  Mannitol <=> D-Fructose. Mannitol + NAD+ <=> D-Fructose + NADH + H+ (R00868, EC 1.1.1.67). Catalysed by mannitol 2-dehydrogenase: unnamed protein product (AO090011000230).
  Mannitol <=> D-Fructose. Mannitol + NADP+ <=> D-Fructose + NADPH + H+ (R00870, EC 1.1.1.138). Catalysed by mannitol 2-dehydrogenase (NADP+): unnamed protein product (AO090012000287).

## Compounds on the reference map, across all species
D-Fructose 6-phosphate; D-Fructose; GDP-mannose; Glycerone phosphate; D-Glyceraldehyde 3-phosphate; D-Mannose; (S)-Lactate; L-Sorbose; alpha-D-Glucose; D-Mannose 6-phosphate; GDP-L-fucose; D-Fructose 1,6-bisphosphate; Mannitol; (S)-Lactaldehyde; Mannan; L-Rhamnose; D-Glyceraldehyde; D-Mannose 1-phosphate; D-Mannitol 1-phosphate; beta-D-Fructose 2,6-bisphosphate; D-Sorbitol; L-Rhamnulose; GDP-D-mannuronate; L-Fucose; D-Fructose 1-phosphate; Sorbitol 6-phosphate; L-Fuculose 1-phosphate; L-Rhamnulose 1-phosphate; GDP-4-dehydro-6-deoxy-D-mannose; Fructan; D-Allose; L-Fuconate; L-Fuculose; (Alginate)n; L-Rhamnonate; L-Rhamnofuranose; 1,4-beta-D-Mannan; Sorbose 1-phosphate; D-Allose 6-phosphate; GDP-6-deoxy-D-talose; L-Fucose 1-phosphate; L-Rhamnono-1,4-lactone; GDP-6-deoxy-D-mannose; beta-D-Fructose 2-phosphate; 2-Dehydro-3-deoxy-L-fuconate; 2-Dehydro-3-deoxy-L-rhamnonate; (beta-D-Mannuronate)n; Oligouronide with 4-deoxy-alpha-L-erythro-hex-4-enopyranuronosyl group; ADP-mannose; 2-(alpha-D-Mannosyl)-3-phosphoglycerate; 2-O-(alpha-D-Mannosyl)-D-glycerate; L-Fucono-1,5-lactone; D-Allulose 6-phosphate; 2,4-Diketo-3-deoxy-L-fuconate; alpha-L-Fucopyranose; beta-L-Fucopyranose

## Modules complete in this genome
  GDP-Man biosynthesis, Man => GDP-Man (M01015)
  GDP-Man biosynthesis, Fru-6P => GDP-Man (M01000)

## Related pathways
  Glycolysis / Gluconeogenesis; Galactose metabolism; Ascorbate and aldarate metabolism; N-Glycan biosynthesis; Amino sugar and nucleotide sugar metabolism; Pyruvate metabolism
